One subsystem of Lachancea_fermentati (Yeast-Species-GEMs, models), a genome-scale metabolic model of Lachancea fermentati: 21 reactions and 17 genes.

1. 2-aceto-2-hydroxybutanoate synthase, EC 2.2.1.6
   2-oxobutanoate + H+ + pyruvate -> (S)-2-acetyl-2-hydroxybutanoate + carbon dioxide  (mitochondrion)
   Genes: (A0A1G4MF93_LACFM and A0A1G4MA37_LACFM) or A0A1G4MA37_LACFM

2. ketol-acid reductoisomerase (2-aceto-2-hydroxybutanoate), EC 1.1.1.86
   (S)-2-acetyl-2-hydroxybutanoate + H+ + NADPH -> (2R,3R)-2,3-dihydroxy-3-methylpentanoate + NADP(+)  (mitochondrion)
   Genes: A0A1G4M849_LACFM

3. dihydroxy-acid dehydratase (2,3-dihydroxy-3-methylpentanoate), EC 4.2.1.9
   (2R,3R)-2,3-dihydroxy-3-methylpentanoate -> (S)-3-methyl-2-oxopentanoate + H2O  (mitochondrion)
   Genes: A0A1G4M755_LACFM

4. isoleucine transaminase, EC 2.6.1.42
   2-oxoglutarate + L-isoleucine <-> (S)-3-methyl-2-oxopentanoate + L-glutamate  (mitochondrion)
   Genes: A0A1G4M691_LACFM

5. leucine transaminase, EC 2.6.1.42
   2-oxoglutarate + L-leucine <-> 4-methyl-2-oxopentanoate + L-glutamate  (mitochondrion)
   Genes: A0A1G4M691_LACFM

6. valine transaminase, mitochondiral, EC 2.6.1.42
   2-oxoglutarate + L-valine <-> 3-methyl-2-oxobutanoate + L-glutamate  (mitochondrion)
   Genes: A0A1G4M691_LACFM

7. 3-methyl-2-oxobutanoate hydroxymethyltransferase, EC 2.1.2.11
   3-methyl-2-oxobutanoate + 5,10-methylenetetrahydrofolate + H2O -> 2-dehydropantoate + THF  (mitochondrion)
   Genes: A0A1G4MIF4_LACFM

8. 2-oxo-4-methyl-3-carboxypentanoate decarboxylation, EC 2.6.1.42
   (2S)-2-isopropyl-3-oxosuccinate + H+ -> 4-methyl-2-oxopentanoate + carbon dioxide  (cytoplasm)
   Genes: A0A1G4M691_LACFM

9. leucine transaminase, EC 2.6.1.42
   2-oxoglutarate + L-leucine <-> 4-methyl-2-oxopentanoate + L-glutamate  (cytoplasm)
   Genes: A0A1G4M691_LACFM

10. isoleucine transaminase, EC 2.6.1.42
   2-oxoglutarate + L-isoleucine <-> (S)-3-methyl-2-oxopentanoate + L-glutamate  (cytoplasm)
   Genes: A0A1G4M691_LACFM

11. valine transaminase, EC 2.6.1.42
   2-oxoglutarate + L-valine <-> 3-methyl-2-oxobutanoate + L-glutamate  (cytoplasm)
   Genes: A0A1G4M691_LACFM

12. 2-oxo-4-methyl-3-carboxypentanoate decarboxylation, EC 2.6.1.42
   (2S)-2-isopropyl-3-oxosuccinate + H+ -> 4-methyl-2-oxopentanoate + carbon dioxide  (mitochondrion)
   Genes: A0A1G4M691_LACFM

13. acetolactate synthase, EC 2.2.1.6
   H+ + 2 pyruvate -> 2-acetyllactic acid + carbon dioxide  (mitochondrion)
   Genes: (A0A1G4MF93_LACFM and A0A1G4MA37_LACFM) or A0A1G4MA37_LACFM

14. acetohydroxy acid isomeroreductase, EC 1.1.1.86
   2-acetyllactic acid + H+ + NADPH -> (R)-2,3-dihydroxy-3-methylbutanoate + NADP(+)  (mitochondrion)
   Genes: A0A1G4M849_LACFM

15. dihydroxy-acid dehydratase (2,3-dihydroxy-3-methylbutanoate), EC 4.2.1.9
   (R)-2,3-dihydroxy-3-methylbutanoate -> 3-methyl-2-oxobutanoate + H2O  (mitochondrion)
   Genes: A0A1G4M755_LACFM

16. dephospho-CoA kinase, EC 2.7.1.24
   3'-dephospho-CoA + ATP -> ADP + coenzyme A + H+  (mitochondrion)
   Genes: A0A1G4MJR5_LACFM

17. pantothenate synthase, EC 6.3.2.1
   (R)-pantoate + ATP + beta-alanine -> (R)-pantothenate + AMP + diphosphate + H+  (cytoplasm)
   Genes: A0A1G4M9P9_LACFM or A0A1G4M9G9_LACFM or A0A1G4MF11_LACFM or A0A1G4MEJ0_LACFM or A0A1G4MEH0_LACFM

18. pantothenate kinase, EC 2.7.1.33
   (R)-pantothenate + ATP -> (R)-4'-phosphopantothenic acid + ADP + H+  (cytoplasm)
   Genes: A0A1G4MGZ7_LACFM

19. phosphopantothenate-cysteine ligase, EC 6.3.2.5
   (R)-4'-phosphopantothenic acid + CTP + L-cysteine -> CMP + diphosphate + H+ + N-[(R)-4-phosphonopantothenoyl]-L-cysteine  (cytoplasm)
   Genes: A0A1G4MDW5_LACFM

20. phosphopantothenoylcysteine decarboxylase, EC 4.1.1.36
   H+ + N-[(R)-4-phosphonopantothenoyl]-L-cysteine -> carbon dioxide + pantetheine 4'-phosphate  (cytoplasm)
   Genes: (A0A1G4MAM8_LACFM and A0A1G4MEN4_LACFM) or A0A1G4MAM8_LACFM

21. pantetheine-phosphate adenylyltransferase, EC 2.7.7.3
   ATP + H+ + pantetheine 4'-phosphate -> 3'-dephospho-CoA + diphosphate  (cytoplasm)
   Genes: A0A1G4MEG6_LACFM

Genes: A0A1G4MF93_LACFM, A0A1G4MA37_LACFM, A0A1G4M691_LACFM, A0A1G4MIF4_LACFM, A0A1G4M849_LACFM, A0A1G4MJR5_LACFM, A0A1G4M755_LACFM, A0A1G4MEG6_LACFM, A0A1G4MGZ7_LACFM, A0A1G4M9P9_LACFM, A0A1G4M9G9_LACFM, A0A1G4MF11_LACFM, A0A1G4MEJ0_LACFM, A0A1G4MEH0_LACFM, A0A1G4MDW5_LACFM, A0A1G4MAM8_LACFM, A0A1G4MEN4_LACFM

Subsystem: Pantothenate and CoA biosynthesis